Organism: Rattus norvegicus (translated from human by orthology)

Regulation collected from pathway and interaction resources:
- Prkdc activates [this gene product] [HINT, HPRD, NetworKIN, PhosphoPoint, PhosphoSite, REACH, RLIMS-P, SIGNOR, SPIKE, Sparser, Wang, dbPTM, iPTMnet, phosphoELM; PMID 33854234, 37256947, 9259561, 9430729, 17570479, 12218164, 14599745, 15177042, 25166505, 26666690, 26774286, 30247612, 33503430, 15941674, 25391321, 10922471]
- Nhej1 (Non-homologous end-joining factor 1) activates [this gene product] [DIP, HINT, HPRD, IntAct, Lit-BM-17, REACH, Sparser, Wang; PMID 21070942, 21768349, 16439205, 17567543, 18064046, 21349273, 21775435, 29997244, 31548606, 33854234, 34352203, 37256947, 37256950, 37311458, 22228831]
- Csnk2a1 (Casein kinase II subunit alpha) acts on [this gene product] [HPRD, PhosphoPoint, PhosphoSite, SPIKE, iPTMnet; PMID 15385968, 18077224, 20852255]
- Ahnak activates [this gene product] [HPRD, Wang; PMID 15177040]
- Chd2 activates [this gene product] [SIGNOR; PMID 26895424]
- Signalling regulators without a cited paper, each activates [this gene product]: Cdk5, Mapk8, Ptk2, Wee1 [Wang]; Prkaca [PhosphoNetworks, Wang]
- E2f4 regulates transcription of [this gene product] [HTRIdb; PMID 17531812]
- Foxp3 regulates transcription of [this gene product] [HTRIdb; PMID 20554955]
- Binding partners, no direction known: A0A8I6GL70 [HINT, HPRD, IntAct, Lit-BM-17, SPIKE; PMID 15380105, 16439205, 33961781, 16713569, 16964241, 26186194, 19442253]; A6IWS2 [BioGRID, DIP, HINT, HPRD, HuRI, IntAct, Lit-BM-17, SPIKE, Wang; PMID 11702069, 11809878, 30496552, 21070942, 22658747, 10945980, 15194694, 17567543, 19332554, 22529269, 23219551, 25910212, 31548606, 33854234, 33961781, 34352203, 37256947, 37256950, 37311458, 9242410, 9259561, 10854421, 25416956, 32296183, 10757784, 15520013, 26186194, 17145710]; Actn1 [HPRD, SPIKE; PMID 16189514, 16713569]; Bin1 [HPRD, IntAct, Lit-BM-17; PMID 16275660]; Chd3 [HPRD, SPIKE; PMID 16169070, 16713569]; Poll [SPIKE; PMID 14561766]; Polm [SPIKE, Wang; PMID 12077346]; Vim [HPRD, SPIKE; PMID 16169070, 16713569]; [this gene product] [BioGRID, DIP, HINT, HPRD, HuRI, IntAct, Lit-BM-17; PMID 11080143, 21070942, 21768349, 11702069, 17567543, 19332554, 21775435, 21936820, 25910212, 33854234, 34352203, 37256947, 37256950, 37311458, 10854421, 9352367, 16169070, 25416956, 31515488, 32296183]; Xrcc6 [DIP, HINT, IntAct, Wang; PMID 17124166, 26496610]

Target: Xrcc4
Identifier: A0A8I5Y5Z6